Dimethylallyl diphosphate biosynthesis in Kytococcus schroeteri

Class: Isoprenoid biosynthesis. Proteins placed by automatic annotation (unreviewed entries).

Sub-pathway: dimethylallyl diphosphate from (2E)-4-hydroxy-3-methylbutenyl diphosphate
Step 1 of 1: 4-hydroxy-3-methylbut-2-enyl diphosphate reductase (EC 1.17.7.4). Genes: ispH (CYJ76_03435, A0A2I1PCM5)
  dimethylallyl diphosphate + 2 oxidized [2Fe-2S]-[ferredoxin] + H2O = (2E)-4-hydroxy-3-methylbut-2-enyl diphosphate + 2 reduced [2Fe-2S]-[ferredoxin] + 2 H(+) [RHEA:24825]
  isopentenyl diphosphate + 2 oxidized [2Fe-2S]-[ferredoxin] + H2O = (2E)-4-hydroxy-3-methylbut-2-enyl diphosphate + 2 reduced [2Fe-2S]-[ferredoxin] + 2 H(+) [RHEA:24488]

Sub-pathway: dimethylallyl diphosphate from isopentenyl diphosphate
Step 1 of 1: isopentenyl-diphosphate Delta-isomerase (EC 5.3.3.2). Genes: idi (CYJ76_00830, A0A2I1PDY5)
  isopentenyl diphosphate = dimethylallyl diphosphate [RHEA:23284]
